CTP biosynthesis via de novo pathway in Aeromicrobium fastidiosum

Class: Pyrimidine metabolism. Proteins placed by automatic annotation (unreviewed entries).

Sub-pathway: UDP from UMP (UMPK route)
Step 1 of 1: UMP kinase (EC 2.7.4.22). Genes: pyrH (ESP62_014050, A0A641ALI7)
  UMP + ATP = UDP + ADP [RHEA:24400]

Sub-pathway: CTP from UDP
Step 2 of 2: CTP synthase (glutamine hydrolyzing) (EC 6.3.4.2). Genes: pyrG (ESP62_019170, A0A641AI75)
  UTP + L-glutamine + ATP + H2O = CTP + L-glutamate + ADP + phosphate + 2 H(+) [RHEA:26426]
  L-glutamine + H2O = L-glutamate + NH4(+) [RHEA:15889]
  UTP + NH4(+) + ATP = CTP + ADP + phosphate + 2 H(+) [RHEA:16597]
